Organism: Arabidopsis thaliana
Source: MapMan bin assignment (PLAZA 5.0)

Genes assigned to this bin (9):
AT4G35270, AT3G59580, AT1G76350, NLP7, AT4G38340, AT2G43500, AT1G20640, AT1G64530, AT2G17150

MapMan bin: External stimuli response > symbiont > symbiosis signalling pathway > transcription factor (NIN)
Identifier: 26.10.1.8
Parent bin: External stimuli response > symbiont > symbiosis signalling pathway
